# ABC transporters - Corynebacterium glutamicum ATCC 13032 (Bielefeld)
KEGG pathway cgb02010
Organism: Corynebacterium glutamicum ATCC 13032 (Bielefeld) (Prokaryotes > Bacteria > Actinomycetota > Corynebacterium)
Derived from the reference map by orthology, which does not show that the pathway is active here.
Class: Environmental Information Processing > Membrane transport

The ATP-binding cassette (ABC) transporters form one of the largest known protein families, and are widespread in bacteria, archaea, and eukaryotes. They couple ATP hydrolysis to active transport of a wide variety of substrates such as ions, sugars, lipids, sterols, peptides, proteins, and drugs. The structure of a prokaryotic ABC transporter usually consists of three components; typically two integral membrane proteins each having six transmembrane segments, two peripheral proteins that bind and hydrolyze ATP, and a periplasmic (or lipoprotein) substrate-binding protein. Many of the genes for the three components form operons as in fact observed in many bacterial and archaeal genomes. On the other hand, in a typical eukaryotic ABC transporter, the membrane spanning protein and the ATP-binding protein are fused, forming a multi-domain protein with the membrane-spanning domain (MSD) and the nucleotide-binding domain (NBD).

Interactions and regulation (reference wiring, genes placed by orthology):
* Key: -> activation, -| inhibition, => induced expression, =| repressed expression, --- binding, -+- dissociation, ..> indirect effect, -/- lost interaction, ... state change.
* Orthophosphate is linked to the complex of pstB + pstA + pstC + pstS (relation type not given)
* Nitrate/Nitrite/Cyanate is linked to cg1441 [nrtA] (relation type not given)
* Orthophosphoric monoester is linked to the complex of pctB + pctD/pctC + pctA (relation type not given)
* Lipopolysaccharide is linked to the complex of cg0248 [wzt] + cg0249 [wzm] (relation type not given)
* Alkanesulfonate is linked to the complex of ssuB + ssuC + ssuA (relation type not given)
* Hemine is linked to the complex of cg2204 [hrtA] + cg2202 [hrtB] (relation type not given)
* Fe3+ is linked to the complex of cg0506 [afuC] + cg0507 [afuB] + cg0508 [afuA] (relation type not given)
* Molybdate is linked to the complex of modB + modA (relation type not given)
* L-Glutamate is linked to the complex of gluA + gluD + gluC + gluB (relation type not given)
* Maltose/Maltodextrin is linked to msiK1/msiK2/cg0265 [msmX] (relation type not given)
* Galactose oligosaccharide/Cyclomaltodextrin/Maltodextrin is linked to msiK1/msiK2/cg0265 [msmX] (relation type not given)
* Melibiose/Raffinose/Isomaltotriose is linked to msiK1/msiK2/cg0265 [msmX] (relation type not given)
* Mannitol/D-Sorbitol is linked to msiK1/msiK2/cg0265 [msmX] (relation type not given)
* D-Methionine is linked to the complex of cg0736 [metN] + cg0735 [metI] + cg0737 [metQ] (relation type not given)
* Urea is linked to the complex of cg1066 [urtE] + cg1065 [urtD] + cg1064 [urtC] + cg1062 [urtB] + cg1061 [urtA] (relation type not given)
* Sucrose/Maltose/alpha,alpha-Trehalose is linked to msiK1/msiK2/cg0265 [msmX] (relation type not given)
* Oligopeptide is linked to the complex of cg2184 [oppF] + cg2183 [oppC] + cg2182 [oppB] + cg2181 [oppA]/cg2610 [oppA] (relation type not given)
* alpha,alpha-Trehalose/Maltose is linked to the complex of cg0831 [thuG] + cg0832 [thuF] + cg0834 [thuE] (relation type not given)
* Cellobiose is linked to msiK1/msiK2/cg0265 [msmX] (relation type not given)
* alpha-1,5-L-Arabinobiose/alpha-1,5-L-Arabinotriose/alpha-1,5-L-Arabinotetraose is linked to msiK1/msiK2/cg0265 [msmX] (relation type not given)
* Chitobiose is linked to msiK1/msiK2/cg0265 [msmX] (relation type not given)
* Coelichelin/Fe-enterobactin is linked to the complex of irp1 group (irp1, cg0405 [fagD], cg3404 [fagD], cg0748 [fagD], cg1418 [fagD], cg0922 [fagD], cg2234 [fagD]) + cg0591 [fepD]/cg0770 [fepD] + cg0053 [fepC]/cg0589 [fepC]/cg0768 [fepC] + cg0052 [fepG]/cg0590 [fepG]/cg0769 [fepG] (relation type not given)
* D-Glucose/D-Mannose is linked to msiK1/msiK2/cg0265 [msmX] (relation type not given)
* AI-2/D-Ribose/D-Xylose is linked to the complex of cg1411 [rbsA] + cg1412 [rbsC] + cg1413 [rbsB] (relation type not given)
* Biotin is linked to the complex of cg2149 [bioN] + cg2148 [bioM] + cg2147 [bioY] (relation type not given)
* Biotin is linked to the complex of cg0623 [ecfT]/cg1229 [ecfT]/cg3134 [ecfT] + cg2147 [bioY] (relation type not given)
* sn-Glycerol 3-phosphate is linked to the complex of ugpC + ugpE + ugpA + ugpB (relation type not given)

Genes:
* cg1441: ABC-type nitrate/sulfonate/taurine/bicarbonate transport system, secreted component [K15576]
* ssuA (cg1380): ALIPHATIC SULFONATE BINDING PROTEIN [K15553]
* ssuC (cg1377): ALIPHATIC SULFONATES TRANSMEMBRANE ABC TRANSPORTERPROTEIN [K15554]
* ssuB (cg1379): ALIPHATIC SULFONATES ATP-BINDING ABC TRANSPORTERPROTEIN [K15555; EC 7.6.2.14]
* modA (cg0263): MOLYBDATE-BINDING secreted PROTEIN [K02020]
* modB (cg0262): sulfate/molybdate transport system, permease component [K02018]
* cg0508: iron/thiamine transport system, secreted component [K02012]
* cg0507: ABC TRANSPORT SYSTEM PERMEASE PROTEIN [K02011]
* cg0506: spermidine/putrescine transport system, ATPase component [K02010; EC 7.2.2.7]
* msiK1 (cg2708): ABC-type sugar transport system, ATPase component [K10112; EC 7.5.2.-]
* msiK2 (cg0835): ABC-type sugar transport systems, ATPase component [K10112; EC 7.5.2.-]
* cg0265: ABC TRANSPORTER ATP-BINDING PROTEIN [K10112; EC 7.5.2.-]
* cg0834: Bacterial extracellular solute-binding protein, fa [K10236]
* cg0832: ABC TRANSPORTER, MEMBRANE SPANNING PROTEIN [K10237]
* cg0831: SUGAR ABC TRANSPORTER, PERMEASE PROTEIN [K10238]
* cg1413: secreted sugar-binding protein [K10439]
* cg1412: Ribose/xylose/arabinose/galactoside ABC-type transport system, permease component [K10440]
* cg1411: ABC-type sugar (aldose) transport system, ATPase component [K10441; EC 7.5.2.7]
* cg1414: Uncharacterized component of ribose/xylose transport systems [K06726; EC 5.4.99.62]
* ugpB (cg1570): secreted sn-glycerol-3-phosphate-binding protein [K05813]
* ugpA (cg1568): sn-Glycerol-3-phosphate transport system permease protein [K05814]
* ugpE (cg1569): sn-glycerol-3-phosphate transport system permease protein [K05815]
* ugpC (cg1571): ABC-type sugar transport systems, ATPase component [K05816; EC 7.6.2.10]
* pstS (cg2846): ABC-type phosphate transport system, secreted component [K02040]
* pstC (cg2845): ABC-type phosphate transport system, permease component [K02037]
* pstA (cg2844): ABC-type phosphate transport system, permease component [K02038]
* pstB (cg2843): ABC-type phosphate transport system, ATPase component [K02036; EC 7.3.2.1]
* pctA (cg1652): ALKYLPHOSPHONATE ABC TRANPORTER (SECRETED PHOSPHATE-BINDING PROTEIN) [K02044]
* pctD (cg1649): ABC-type phosphate/phosphonate transport system, permease component [K02042]
* pctC (cg1650): ABC-type phosphate/phosphonate transport system, permease component [K02042]
* pctB (cg1651): ABC-type phosphate/phosphonate transport system, ATPase component [K02041; EC 7.3.2.2]
* gluB (cg2137): GLUTAMATE SECRETED BINDING PROTEIN [K10005]
* gluC (cg2138): GLUTAMATE PERMEASE [K10006]
* gluD (cg2139): GLUTAMATE PERMEASE [K10007]
* gluA (cg2136): GLUTAMATE UPTAKE SYSTEM ATP-BINDING PROTEIN [K10008; EC 7.4.2.1]
* cg0737: ABC-type transport system, secreted lipoprotein component [K02073]
* cg0735: ABC transporter, transmembrane component [K02072]
* cg0736: ABC-type transporter, ATPase component [K02071]
* cg1061: ABC-type branched-chain amino acid transport systems, secreted component [K11959]
* cg1062: Branched-chain amino acid ABC-type transport system, permease component [K11960]
* cg1064: Branched-chain amino acid ABC-type transport system, permease component [K11961]
* cg1065: ABC-type branched-chain amino acid transport systems, ATPase component [K11962]
* cg1066: ABC-type branched-chain amino acid transport systems, ATPase component [K11963]
* cg2181: ABC-type peptide transport system, secreted component [K15580]
* cg2610: ABC-type dipeptide/oligopeptide/nickel transport system, secreted component [K15580]
* cg2182: ABC-type peptide transport system, permease component [K15581]
* cg2183: ABC-type peptide transport system, permease component [K15582]
* cg2184: ATPase component of peptide ABC-type transport system, contains duplicated ATPase domains [K10823, K15583]
* cg0405: cobalamin/Fe3+-siderophores transport system, secreted component [K25286]
* cg3404: ABC-type cobalamin/Fe3+-siderophores transport system, secreted component [K25286]
* cg0748: cobalamin/Fe3+-siderophores transport systems, secreted component [K25286]
* cg1418: ABC-type cobalamin/Fe3+-siderophores transport system secreted component [K25286]
* irp1 (cg0771): DTXR/IRON REGULATED LIPOPROTEIN PRECURSOR, secrete [K25286]
* cg0922: ABC-type cobalamin/Fe3+-siderophores transport system, secreted component [K25286]
* cg2234: ABC-type cobalamin/Fe3+-siderophores transport system, secreted component [K25286]
* cg0591: cobalamin/Fe3+-siderophores transport system, permease component [K23186]
* cg0770: ABC-type cobalamin/Fe3+-siderophores transport system, permease component [K23186]
* cg0052: PUTATIVE IRON-SIDEROPHORE UPTAKE SYSTEM TRANSMEMBR [K23187]
* cg0590: cobalamin/Fe3+-siderophores transport system, permease component [K23187]
* cg0769: ABC-type cobalamin/Fe3+-siderophores transport system, permease component [K23187]
* cg0053: PUTATIVE IRON-SIDEROPHORE UPTAKE SYSTEM ATP-BINDIN [K23188; EC 7.2.2.17, 7.2.2.-]
* cg0589: ABC TRANSPORTER, NUCLEOTIDE BINDING/ATPASE PROTEIN [K23188; EC 7.2.2.17, 7.2.2.-]
* cg0768: ABC-type cobalamin/Fe3+-siderophores transport system, ATPase component [K23188; EC 7.2.2.17, 7.2.2.-]
* cg2147: membrane protein, BioY family [K03523]
* cg2149: PREDICTED PERMEASE (COBALT PERMEASE SUBFAMILY) [K16783]
* cg2148: ABC TRANSPORTER, ATP-BINDING PROTEIN [K16784; EC 7.6.2.-]
* cg0623: cobalt transport system, permease component [K16785]
* cg1229: ABC-type cobalt transport system, permease component CbiQ [K16785]
* cg3134: ABC-type cobalt transport system, permease component [K16785]
* cg2255: ABC-type multidrug transport system, permease component [K11051]
* cg2256: ABC-type multidrug transport system, ATPase component [K11050]
* cg0249: polysaccharide/polyol phosphate export systems, permease component [K09690]
* cg0248: PUTATIVE ABC-TYPE POLYSACCHARIDE/POLYOL PHOSPHATE EXPORT SYTEM, ATPASE [K09691; EC 7.5.2.14]
* cg2202: ABC-type transport system, involved in lipoprotein release, permease component [K09813]
* cg2204: ABC-type transport system, involved in lipoprotein release, ATPase component [K09814; EC 7.6.2.-]
* ftsX (cg0915): PUTATIVE CELL DIVISION PROTEIN [K09811]
* ftsE (cg0914): CELL DIVISION ATP-BINDING PROTEIN [K09812]
* cg1101: ABC-type multidrug/protein/lipid transport system, membrane component [K18887]
* cg1100: ABC transporter transmembrane component [K18888]
* cydC (cg1298): ABC-type multidrug/protein/lipid transport system, ATPase component [K16012]
* cydD (cg1299): ABC-type multidrug/protein/lipid transport system, ATPase component [K16013]
* cg2349: ATPase component of ABC transporters with duplicated ATPase domains [K18230]
* cg1609: ATPase component of ABC transporter with duplicated ATPase domains [K18230]
